A KEGG organism pathway
Organism: Saccharolobus islandicus REY15A (Prokaryotes > Archaea > Thermoproteota > Saccharolobus)
Derived from the reference map by orthology, which does not show that the pathway is active here.

## Genes
SiRe_1175: cell division protein CdvC, Vps4 like protein [K12196]

This pathway is Virion - Hepatitis viruses - Saccharolobus islandicus REY15A.
KEGG pathway sir03272
Class: Genetic Information Processing > Information processing in viruses
